Organism: Alcanivorax borkumensis SK2. Proteins placed by automatic annotation (unreviewed entries).

Sub-pathway: L-proline from L-glutamate 5-semialdehyde
Step 1 of 1: pyrroline-5-carboxylate reductase (EC 1.5.1.2). Genes: proC (ABO_2668, Q0VL32)
  L-proline + NADP(+) = (S)-1-pyrroline-5-carboxylate + NADPH + 2 H(+) [RHEA:14109]
  L-proline + NAD(+) = (S)-1-pyrroline-5-carboxylate + NADH + 2 H(+) [RHEA:14105]

Pathway: L-proline biosynthesis (amino-acid biosynthesis) in Alcanivorax borkumensis SK2.
